Organism: [Clostridium] asparagiforme DSM 15981. Proteins placed by automatic annotation (unreviewed entries).

Member: beta-ketoacyl-[acyl-carrier-protein] synthase III (EC 2.3.1.180); branched-chain beta-ketoacyl-[acyl-carrier-protein] synthase (EC 2.3.1.300). Genes: fabH (CLOSTASPAR_01151, C0CVZ7)
  malonyl-[ACP] + acetyl-CoA + H(+) = 3-oxobutanoyl-[ACP] + CO2 + CoA [RHEA:12080]
  2-methylpropanoyl-CoA + malonyl-[ACP] + H(+) = 4-methyl-3-oxopentanoyl-[ACP] + CO2 + CoA [RHEA:42268]
  3-methylbutanoyl-CoA + malonyl-[ACP] + H(+) = 5-methyl-3-oxohexanoyl-[ACP] + CO2 + CoA [RHEA:42272]
  (2S)-2-methylbutanoyl-CoA + malonyl-[ACP] + H(+) = (4S)-4-methyl-3-oxohexanoyl-[ACP] + CO2 + CoA [RHEA:42276]
Member: 3-oxoacyl-[acyl-carrier-protein] reductase (EC 1.1.1.100). Genes: fabG (CLOSTASPAR_01146, C0CVZ2)
  a (3R)-hydroxyacyl-[ACP] + NADP(+) = a 3-oxoacyl-[ACP] + NADPH + H(+) [RHEA:17397]
Member: beta-ketoacyl-[acyl-carrier-protein] synthase I (EC 2.3.1.41); beta-ketoacyl-[acyl-carrier-protein] synthase II (EC 2.3.1.179). Genes: fabF (CLOSTASPAR_01145, C0CVZ1)
  a fatty acyl-[ACP] + malonyl-[ACP] + H(+) = a 3-oxoacyl-[ACP] + holo-[ACP] + CO2 [RHEA:22836]
  (9Z)-hexadecenoyl-[ACP] + malonyl-[ACP] + H(+) = 3-oxo-(11Z)-octadecenoyl-[ACP] + holo-[ACP] + CO2 [RHEA:55040]
Other members. Genes: accB (CLOSTASPAR_01144, C0CVZ0), acpP (CLOSTASPAR_01150, C0CVZ6), acpP (CLOSTASPAR_06115, C0DA15)

Pathway: fatty acid biosynthesis (lipid metabolism) in [Clostridium] asparagiforme DSM 15981.
